Steroid degradation in Collimonas fungivorans (strain Ter331)
Subsystem of Path2Models BMID000000142025, a genome-scale metabolic model of Collimonas fungivorans (strain Ter331). It holds 8 reactions and 3 genes.
The model assigns no subsystems; reactions are grouped by the KEGG pathway of their KEGG reaction, so a group may be only a fragment of its pathway. Arrows are two-way because the pipeline did not curate directions.

1. 4,5:9,10-diseco-3-hydroxy-5,9,17-trioxoandrosta-1(10),2-diene-4-oate hydrolase ( (2Z,4Z)-2-hydroxyhexa-2,4-dienoate-forming) (MNXR61251_i), EC 3.7.1.17
   H2O + 3-Hydroxy-5,9,17-trioxo-4,5:9,10-disecoandrosta-1(10),2-dien-4-oate ⇌ H(+) + 2-Hydroxy-cis-hex-2,4-dienoate + 9,17-dioxo-1,2,3,4,10,19-hexanorandrostan-5-oate  (intracellular)

2. 3,4-Dihydroxy-9,10-secoandrosta-1,3,5(10)-triene-9,17-dione:oxygen 4,5-oxidoreductase (decyclizing) (MNXR56775_i), EC 1.13.11.25
   H(+) + 3-Hydroxy-5,9,17-trioxo-4,5:9,10-disecoandrosta-1(10),2-dien-4-oate ⇌ 3,4-dihydroxy-9,10-secoandrosta-1,3,5(10)-triene-9,17-dione + dioxygen  (intracellular)

3. 3-hydroxy-9,10-secoandrosta-1,3,5(10)-triene-9,17-dione,FMNH2:oxygen oxidoreductase (MNXR61233_i), EC 1.14.14.12
   H(+) + H2O + 3,4-dihydroxy-9,10-secoandrosta-1,3,5(10)-triene-9,17-dione + flavin mononucleotide ⇌ FMNH2 + dioxygen + 3-hydroxy-9,10-secoandrosta-1,3,5(10)-triene-9,17-dione  (intracellular)
   Genes: CFU_2819

4. R09885 (MNXR19078_i)
   3-hydroxy-9,10-secoandrosta-1,3,5(10)-triene-9,17-dione ⇌ 9alpha-hydroxyandrosta-1,4-diene-3,17-dione  (intracellular)

5. androsta-1,4-diene-3,17-dione,NADH:oxygen oxidoreductase (9alpha-hydroxylating) (MNXR19062_i), EC 1.14.13.142
   H2O + 9alpha-hydroxyandrosta-1,4-diene-3,17-dione + NAD(+) ⇌ H(+) + NADH(2-) + androsta-1,4-diene-3,17-dione + dioxygen  (intracellular)
   Genes: MetaCyc_GJNH_3120_MONOMER

6. androstenedione:acceptor Delta1-oxidoreductase (MNXR58216_i), EC 1.3.99.4
   androstenedione + an oxidized electron acceptor ⇌ AH2 + androsta-1,4-diene-3,17-dione  (intracellular)

7. 3-Oxo-5alpha-steroid:(acceptor) delta4-oxidoreductase (MNXR59290_i), EC 1.3.99.5
   5alpha-androstane-3,17-dione + an oxidized electron acceptor ⇌ androstenedione + AH2  (intracellular)

8. Testosterone:NADP+ 17-oxidoreductase (MNXR3030_i), EC 1.1.1.239, 1.1.1.51, 1.1.1.62, 1.1.1.63, 1.1.1.64
   H(+) + androstenedione + NADPH ⇌ testosterone + NADP(+)  (intracellular)
   Genes: MetaCyc_GJNH_2812_MONOMER